Organism: Sedimenticola thiotaurini SIP-G1, genome GCF_001007875.1 (Gammaproteobacteria); 8 of 16 orthologous groups of one pathway present.

- RpoA, DNA-directed RNA polymerase, alpha subunit/40 kD subunit (COG0202): AAY24_RS14610 (WP_046860314.1, 332 aa)
- RpoB, DNA-directed RNA polymerase, beta subunit/140 kD subunit (COG0085): AAY24_RS14455 (WP_046860290.1, 1358 aa)
- RpoC, DNA-directed RNA polymerase, beta' subunit/160 kD subunit (COG0086): AAY24_RS14460 (WP_046860291.1, 1406 aa)
- RpoD, DNA-directed RNA polymerase, sigma subunit (sigma70/sigma32) (COG0568): AAY24_RS07430 (WP_082117073.1, 324 aa), AAY24_RS10150 (WP_046859593.1, 282 aa), AAY24_RS15410 (WP_046860436.1, 617 aa)
- RpoE, DNA-directed RNA polymerase specialized sigma subunit, sigma24 family (COG1595): AAY24_RS00865 (WP_046858070.1, 185 aa), AAY24_RS02405 (WP_046858327.1, 182 aa), AAY24_RS04045 (WP_046858602.1, 191 aa), AAY24_RS12280 (WP_046859927.1, 177 aa), AAY24_RS14030 (WP_046860227.1, 181 aa)
- RpoN, DNA-directed RNA polymerase specialized sigma subunit, sigma54 homolog (COG1508): AAY24_RS09870 (WP_046859545.1, 500 aa)
- RpoZ, DNA-directed RNA polymerase, subunit K/omega (COG1758): AAY24_RS10435 (WP_046859636.1, 93 aa)
- FliA, DNA-directed RNA polymerase specialized sigma subunit (COG1191): AAY24_RS07275 (WP_046859122.1, 246 aa)
Not found in this genome: RpoE (COG3343), RpoEps (COG5503), RpoF (COG1460), RPB5 (COG2012), RPB7 (COG1095), RPB9 (COG1594), RPB11 (COG1761), RPC10 (COG1996)

Pathway or system: RNA polymerase.
